One subsystem of Path2Models BMID000000140887, a genome-scale metabolic model of Monosiga brevicollis MX1: 14 reactions and 15 genes.
The model assigns no subsystems; reactions are grouped by the KEGG pathway of their KEGG reaction, so a group may be only a fragment of its pathway. Arrows are two-way because the pipeline did not curate directions.

1. acetyl-CoA:acetoacetyl-CoA C-acetyltransferase (thioester-hydrolysing, carboxymethyl-forming), EC 2.3.3.10, 4.1.3.5
   H(+) + CoA + (3S)-3-hydroxy-3-methylglutaryl-CoA(5-) <-> acetoacetyl-CoA(4-) + H2O + acetyl-CoA(4-)  (intracellular)
   Genes: MONBRDRAFT_11388

2. Acetyl-CoA:acetyl-CoA C-acetyltransferase, EC 2.3.1.16, 2.3.1.9
   CoA + acetoacetyl-CoA(4-) <-> 2 acetyl-CoA(4-)  (intracellular)
   Genes: MONBRDRAFT_32674

3. (R)-Mevalonate:NADP+ oxidoreductase (CoA acylating), EC 1.1.1.34
   2 H(+) + (3S)-3-hydroxy-3-methylglutaryl-CoA(5-) + 2 NADPH <-> CoA + (R)-mevalonate + 2 NADP(+)  (intracellular)
   Genes: MONBRDRAFT_32700

4. (R)-Mevalonate:NAD+ oxidoreductase (CoA-acetylating), EC 1.1.1.88
   2 H(+) + 2 NADH(2-) + (3S)-3-hydroxy-3-methylglutaryl-CoA(5-) <-> CoA + (R)-mevalonate + 2 NAD(+)  (intracellular)
   Genes: MONBRDRAFT_32700

5. Isopentenyl-diphosphate delta3-delta2-isomerase, EC 5.3.3.2
   Dimethylallyl diphosphate <-> Isopentenyl diphosphate  (intracellular)
   Genes: MONBRDRAFT_34433

6. ATP:(R)-5-diphosphomevalonate carboxy-lyase (adding ATP; isopentenyl-diphosphate-forming), EC 4.1.1.33
   H(+) + CO(2) + ADP + Isopentenyl diphosphate + phosphate <-> ATP + (R)-Mevalonate-5-diphosphate  (intracellular)
   Genes: MONBRDRAFT_26828

7. ATP:(R)-5-phosphomevalonate phosphotransferase, EC 2.7.4.2
   (R)-Mevalonate-5-diphosphate + ADP <-> H(+) + ATP + (R)-5-phosphonatomevalonate(3-)  (intracellular)
   Genes: MONBRDRAFT_27803

8. GPPSYN-RXN, EC 2.5.1.1, 2.5.1.10, 2.5.1.29
   Dimethylallyl diphosphate + Isopentenyl diphosphate <-> Geranyl diphosphate + diphosphate(3-)  (intracellular)
   Genes: MONBRDRAFT_15620 or MONBRDRAFT_35977 or MONBRDRAFT_6210

9. Geranyl-diphosphate:isopentenyl-diphosphate geranyltrans-transferase, EC 2.5.1.1, 2.5.1.10, 2.5.1.29
   Geranyl diphosphate + Isopentenyl diphosphate <-> diphosphate(3-) + Farnesyl diphosphate  (intracellular)
   Genes: MONBRDRAFT_15620 or MONBRDRAFT_35977 or MONBRDRAFT_6210

10. trans,trans-Farnesyl-diphosphate:isopentenyl-diphosphate farnesyltranstransferase, EC 2.5.1.29
   Farnesyl diphosphate + Isopentenyl diphosphate <-> diphosphate(3-) + Geranylgeranyl diphosphate  (intracellular)
   Genes: MONBRDRAFT_15620 or MONBRDRAFT_35977

11. farnesyl-diphosphate:protein-cysteine farnesyltransferase, EC 2.5.1.58
   Farnesyl diphosphate + Protein-cysteine <-> diphosphate(3-) + S-Farnesyl protein  (intracellular)
   Genes: MONBRDRAFT_29023 or MONBRDRAFT_33884

12. CAAX protease, EC 3.4.22.-, 3.4.24.84
   H2O + S-Farnesyl protein <-> a peptide + Protein C-terminal S-farnesyl-L-cysteine  (intracellular)
   Genes: MONBRDRAFT_2805 or MONBRDRAFT_15863

13. S-Adenosyl-L-methionine:protein-C-terminal-S-farnesyl-L-cysteine O-methyltransferase, EC 2.1.1.100
   S-adenosyl-L-homocysteine + Protein C-terminal S-farnesyl-L-cysteine methyl ester <-> S-adenosyl-L-methionine + Protein C-terminal S-farnesyl-L-cysteine  (intracellular)
   Genes: MONBRDRAFT_7483

14. S-(2E,6E)-farnesyl-L-cysteine oxidase, EC 1.8.3.5, 1.8.3.6
   H2O + dioxygen + S-(2E,6E)-farnesyl-L-cysteine <-> (2E,6E)-farnesal + hydrogen peroxide + L-cysteine zwitterion  (intracellular)
   Genes: MONBRDRAFT_26319

Genes: MONBRDRAFT_32674, MONBRDRAFT_11388, MONBRDRAFT_32700, MONBRDRAFT_34433, MONBRDRAFT_26828, MONBRDRAFT_27803, MONBRDRAFT_15620, MONBRDRAFT_35977, MONBRDRAFT_6210, MONBRDRAFT_29023, MONBRDRAFT_33884, MONBRDRAFT_2805, MONBRDRAFT_15863, MONBRDRAFT_7483, MONBRDRAFT_26319

Subsystem: Terpenoid backbone biosynthesis